A KEGG organism pathway
Organism: Desulfoglaeba alkanexedens (Prokaryotes > Bacteria > Thermodesulfobacteriota > Desulfoglaeba)
Projected from a reference pathway through KEGG orthologs, so not all of it need apply to this organism.

## Reactions
  L-Methionine => S-Adenosyl-L-methionine. Orthophosphate + Diphosphate + S-Adenosyl-L-methionine <=> ATP + L-Methionine + H2O (R00177, EC 2.5.1.6). Catalysed by S-adenosylmethionine synthetase: FDQ92_14315, FDQ92_05895, FDQ92_06735.
  3-Dehydroshikimate => 3,5-Dehydroshikimate. 3-Dehydroshikimate + NADP+ <=> 3,5-Dehydroshikimate + NADPH + H+ (R12885, EC 1.1.1.25). Catalysed by shikimate dehydrogenase: aroE (FDQ92_14005).

Name of this pathway: Biosynthesis of various plant secondary metabolites - Desulfoglaeba alkanexedens
KEGG pathway dax00999
Class: Metabolism > Biosynthesis of other secondary metabolites
